Sulfate assimilation in Phoenicopterus ruber ruber

Class: Sulfur metabolism. Proteins placed by automatic annotation (unreviewed entries).

Other members. Genes: N337_04786 (A0A091VKY9)
